Beta-alanine biosynthesis I

Organism: Cynara cardunculus var. scolymus
Source: Plant Reactome R-CCD-1119567; GO: beta-alanine biosynthetic process (GO:0019483)

Inferred computationally, by protein orthology, from the curated rice pathway; names of forms and residue numbers follow that pathway's proteins.

Part of: Amino acid biosynthesis

Steps, following the curated links (steps without a link are placed after those that make their inputs):

1. Conversion of spermidine to spermine
Inputs: SPM + H2O2 + 3-aminopropionaldehyde
Outputs: O2 + SPN + H2O
Compartment: cytosol
Catalysed by: Homologues of PAO1 [plasma membrane], spermine oxidase activity (EC 1.5.3.16)
Where:
  SPM = spermidine(3+)
  3-aminopropionaldehyde = 3-aminopropanal
  SPN = spermine(4+)
  Homologues of PAO1 = any of Ccrd_003977, Ccrd_020541

2. Conversion of spermine to spermidine
Inputs: SPN + O2 + H2O
Outputs: SPM + H2O2 + 3-aminopropionaldehyde
Compartment: cytosol
Catalysed by: Ccrd_021036 [plasma membrane], spermine oxidase activity (EC 1.5.3.16)

3. Conversion of spermidine to 1,3-diaminopropane
Inputs: H2O + hydrogen acceptor + SPM
Outputs: hydrogen donor + 4-aminobutanal + 1,3-diaminopropane
Compartment: cytosol
Catalysed by: Ccrd_021036 [plasma membrane], obsolete spermidine oxidase (propane-1,3-diamine-forming) activity (EC 1.5.3.14)
Where:
  1,3-diaminopropane = trimethylenediamine
Next: step 4

4. Conversion of 1,3-diaminopropane to 3-aminopropionaldehyde
Inputs: 1,3-diaminopropane + H2O + O2
Outputs: 3-aminopropionaldehyde + NH3 + H2O2
Compartment: cytosol
Catalysed by: Homologues of Amine oxidase, primary methylamine oxidase activity (EC 1.4.3.21)
Where:
  Homologues of Amine oxidase = any of Ccrd_022822, Ccrd_015364
Next: step 5

5. Conversion of 3-aminopropionaldehyde to beta-alanine
Inputs: 3-aminopropionaldehyde + NAD(P)+ + H2O
Outputs: b-Ala + NAD(P)H
Compartment: cytosol
Catalysed by: Aldehyde dehydrogenase, aldehyde dehydrogenase (NAD+) activity (EC 1.2.1.3)
Where:
  NAD(P)+ = any of NAD+, NADP+
  b-Ala = beta-alanine zwitterion
  NAD(P)H = any of NADH, NADPH
  Aldehyde dehydrogenase = any of Ccrd_005034, Homologues of Aldehyde dehydrogenase
  Homologues of Aldehyde dehydrogenase = any of Ccrd_012205, Ccrd_007190, Ccrd_005643

Participating genes (9): Ccrd_003977, Ccrd_005034, Ccrd_005643, Ccrd_007190, Ccrd_012205, Ccrd_015364, Ccrd_020541, Ccrd_021036, Ccrd_022822